Prephenate biosynthesis in Thermotomaculum hydrothermale

Class: Metabolic intermediate biosynthesis. Proteins placed by automatic annotation (unreviewed entries).

Sub-pathway: prephenate from chorismate
Step 1 of 1: chorismate mutase (EC 5.4.99.5); prephenate dehydratase (EC 4.2.1.51). Genes: pheA (TTHT_1662, A0A7R6PN53)
  chorismate = prephenate [RHEA:13897]
  prephenate + H(+) = 3-phenylpyruvate + CO2 + H2O [RHEA:21648]
